Isopentenyl diphosphate biosynthesis via DXP pathway in Pseudomonas bijieensis

Class: Isoprenoid biosynthesis. Proteins placed by automatic annotation (unreviewed entries).

Sub-pathway: isopentenyl diphosphate from 1-deoxy-D-xylulose 5-phosphate
Step 1 of 6: 1-deoxy-D-xylulose-5-phosphate reductoisomerase (EC 1.1.1.267). Genes: dxr (GN234_12585, A0A6N1CCN5)
  2-C-methyl-D-erythritol 4-phosphate + NADP(+) = 1-deoxy-D-xylulose 5-phosphate + NADPH + H(+) [RHEA:13717]
Step 2 of 6: 2-C-methyl-D-erythritol 4-phosphate cytidylyltransferase (EC 2.7.7.60). Genes: ispD (GN234_12505, A0A6N1CBS4)
  2-C-methyl-D-erythritol 4-phosphate + CTP + H(+) = 4-CDP-2-C-methyl-D-erythritol + diphosphate [RHEA:13429]
Step 3 of 6: 4-(cytidine 5'-diphospho)-2-C-methyl-D-erythritol kinase (EC 2.7.1.148). Genes: ispE (GN234_23170, A0A6N1CY08)
  4-CDP-2-C-methyl-D-erythritol + ATP = 4-CDP-2-C-methyl-D-erythritol 2-phosphate + ADP + H(+) [RHEA:18437]
Step 4 of 6: 2-C-methyl-D-erythritol 2,4-cyclodiphosphate synthase (EC 4.6.1.12). Genes: ispF (GN234_12485, A0A6N1CDJ3)
  4-CDP-2-C-methyl-D-erythritol 2-phosphate = 2-C-methyl-D-erythritol 2,4-cyclic diphosphate + CMP [RHEA:23864]
Step 5 of 6: (E)-4-hydroxy-3-methylbut-2-enyl-diphosphate synthase (flavodoxin) (EC 1.17.7.3). Genes: ispG (GN234_13150, A0A6N1CEI3)
  (2E)-4-hydroxy-3-methylbut-2-enyl diphosphate + oxidized [flavodoxin] + H2O + 2 H(+) = 2-C-methyl-D-erythritol 2,4-cyclic diphosphate + reduced [flavodoxin] [RHEA:43604]
Step 6 of 6: 4-hydroxy-3-methylbut-2-enyl diphosphate reductase (EC 1.17.7.4). Genes: ispH (GN234_22630, A0A6N1CJJ3)
  dimethylallyl diphosphate + 2 oxidized [2Fe-2S]-[ferredoxin] + H2O = (2E)-4-hydroxy-3-methylbut-2-enyl diphosphate + 2 reduced [2Fe-2S]-[ferredoxin] + 2 H(+) [RHEA:24825]
  isopentenyl diphosphate + 2 oxidized [2Fe-2S]-[ferredoxin] + H2O = (2E)-4-hydroxy-3-methylbut-2-enyl diphosphate + 2 reduced [2Fe-2S]-[ferredoxin] + 2 H(+) [RHEA:24488]
